IgSF CAM signaling - Micromonas pusilla
KEGG pathway mpp04517
Organism: Micromonas pusilla (Eukaryotes > Plants > Green algae > Mamiellophyceae)
Projected from a reference pathway through KEGG orthologs, so not all of it need apply to this organism.

Genes:
  TUA1 (MICPUCDRAFT_27021): alpha tubulin [K07374]
  TUA2 (MICPUCDRAFT_48630): alpha tubulin [K07374]
  TUB1 (MICPUCDRAFT_70188): beta tubulin [K07375]
  ODA-LC6.2 (MICPUCDRAFT_34374): flagellar outer dynein arm light chain 6 [K10418]
  ODA-LC8 (MICPUCDRAFT_49456): flagellar outer dynein arm light chain 8 [K10418]
  MICPUCDRAFT_21075: uncharacterized protein [K04392]
  MICPUCDRAFT_41758: uncharacterized protein [K23612]
  MICPUCDRAFT_57658: uncharacterized protein [K23612]
  MICPUCDRAFT_4166: uncharacterized protein [K04371; EC 2.7.11.24]
